NAD biosynthesis in Fluoribacter dumoffii Tex-KL

Genome GCF_000236145.1 (Gammaproteobacteria); 7 of 9 orthologous groups present.

- NadB, Aspartate oxidase (COG0029; EC 1.4.3.16): KQQ_RS10480 (WP_010654153.1, 549 aa)
- NadA, Quinolinate synthase (COG0379; EC 2.5.1.72): KQQ_RS10485 (WP_010654154.1, 447 aa)
- NadC, Nicotinate-nucleotide pyrophosphorylase (COG0157; EC 2.4.2.19): KQQ_RS10455 (WP_010654148.1, 280 aa)
- PncB, Nicotinate phosphoribosyltransferase (COG1488; EC 6.3.4.21): KQQ_RS04590 (WP_010653035.1, 465 aa)
- NadD, Nicotinate mononucleotide adenylyltransferase (COG1057; EC 2.7.7.18): KQQ_RS06740 (WP_010653451.1, 211 aa)
- NadE, NAD+ synthase (COG0171; EC 6.3.1.5): KQQ_RS04845 (WP_010653086.1, 532 aa)
- PncC, Nicotinamide mononucleotide deamidase (COG1546; EC 3.5.1.42): KQQ_RS06275 (WP_010653359.1, 163 aa), KQQ_RS07335 (WP_231296940.1, 171 aa)
Not found in this genome: NadR (COG1056), NadR3 (COG3172)
